AMP biosynthesis via salvage pathway in Parasulfuritortus cantonensis

Class: Purine metabolism. Proteins placed by automatic annotation (unreviewed entries).

Sub-pathway: AMP from ADP
Step 1 of 1: adenylate kinase (EC 2.7.4.3). Genes: adk (EZJ19_10415, A0A4R1B8Y6)
  AMP + ATP = 2 ADP [RHEA:12973]
